Gluconeogenesis in Luteimonas chenhongjianii

Class: Carbohydrate biosynthesis. Proteins placed by automatic annotation (unreviewed entries).

Member: phosphoenolpyruvate carboxykinase (GTP) (EC 4.1.1.32). Genes: pckG (CNR27_13665, A0A290XGV4)
  oxaloacetate + GTP = phosphoenolpyruvate + GDP + CO2 [RHEA:10388]
Member: pyruvate, water dikinase (EC 2.7.9.2). Genes: CNR27_10395 (A0A290XF82)
  pyruvate + ATP + H2O = phosphoenolpyruvate + AMP + phosphate + 2 H(+) [RHEA:11364]
Member: glucose-6-phosphate isomerase (EC 5.3.1.9). Genes: pgi (CNR27_06805, A0A290XE27)
  alpha-D-glucose 6-phosphate = beta-D-fructose 6-phosphate [RHEA:11816]
Member: triose-phosphate isomerase (EC 5.3.1.1). Genes: tpiA (CNR27_07000, A0A290XI54)
  D-glyceraldehyde 3-phosphate = dihydroxyacetone phosphate [RHEA:18585]
